AMP biosynthesis via de novo pathway in Arthrobacter echini

Class: Purine metabolism. Proteins placed by automatic annotation (unreviewed entries).

Sub-pathway: AMP from IMP
Step 1 of 2: adenylosuccinate synthase (EC 6.3.4.4). Genes: purA (E8P82_11085, A0A4S5E314), purA (FQ377_11215, A0A5D0XPI3)
  IMP + L-aspartate + GTP = N(6)-(1,2-dicarboxyethyl)-AMP + GDP + phosphate + 2 H(+) [RHEA:15753]
